Organism: Heliobacterium mobile. Proteins placed by automatic annotation (unreviewed entries).

Member: aminodeoxyfutalosine synthase (EC 2.5.1.120). Genes: mqnE (GJ688_00510, A0A6I3SB06)
  3-[(1-carboxyvinyl)-oxy]benzoate + S-adenosyl-L-methionine + H2O = 6-amino-6-deoxyfutalosine + hydrogencarbonate + L-methionine + H(+) [RHEA:33075]
Member: cyclic dehypoxanthinyl futalosine synthase (EC 1.21.98.1). Genes: mqnC (GJ688_00520, A0A6I3SF11)
  dehypoxanthine futalosine + S-adenosyl-L-methionine = cyclic dehypoxanthinylfutalosinate + 5'-deoxyadenosine + L-methionine + H(+) [RHEA:33083]
Member: chorismate dehydratase (EC 4.2.1.151). Genes: mqnA (GJ688_00515, A0A6I3SC02)
  chorismate = 3-[(1-carboxyvinyl)-oxy]benzoate + H2O [RHEA:40051]

Pathway: menaquinone biosynthesis (quinol/quinone metabolism) in Heliobacterium mobile.
